A KEGG organism pathway
Organism: Nitrosococcus wardiae (Prokaryotes > Bacteria > other Gammaproteobacteria > Nitrosococcus)
Projected from a reference pathway through KEGG orthologs, so not all of it need apply to this organism.

[Reaction sequence 1 (genes listed for only part of it)]
1) Pyruvate => (R)-2-Methylmalate. Reaction R07399. No gene is listed for this step.
2) (R)-2-Methylmalate <=> 2-Methylmaleate. (R)-2-Methylmalate <=> 2-Methylmaleate + H2O (R03896, EC 4.2.1.35). Catalysed by 3-isopropylmalate/(R)-2-methylmalate dehydratase large subunit: leuC (E3U44_05900); 3-isopropylmalate/(R)-2-methylmalate dehydratase small subunit: leuD (E3U44_13890).
3) 2-Methylmaleate <=> D-erythro-3-Methylmalate. 2-Methylmaleate + H2O <=> D-erythro-3-Methylmalate (R03898, EC 4.2.1.35). Catalysed by 3-isopropylmalate/(R)-2-methylmalate dehydratase large subunit: leuC; 3-isopropylmalate/(R)-2-methylmalate dehydratase small subunit: leuD.
4) D-erythro-3-Methylmalate <=> 2-Oxobutanoate. 2-Oxobutanoate + CO2 + NADH + H+ <=> D-erythro-3-Methylmalate + NAD+ (R00994, EC 1.1.1.85). Catalysed by 3-isopropylmalate dehydrogenase: leuB (E3U44_13885).

[Further reactions]
  Pyruvate => (S)-2-Acetolactate. (S)-2-Acetolactate + CO2 <=> 2 Pyruvate (R00226, EC 2.2.1.6). Catalysed by acetolactate synthase I/II/III large subunit: E3U44_16255, E3U44_01010; acetolactate synthase I/III small subunit: ilvN (E3U44_01005).
  Itaconate <=> Itaconyl-CoA. ATP + Itaconate + CoA <=> ADP + Orthophosphate + Itaconyl-CoA (R02404, EC 6.2.1.5). Catalysed by succinyl-CoA synthetase alpha subunit: sucD (E3U44_01260); succinyl-CoA synthetase beta subunit: sucC (E3U44_01265).

This pathway is C5-Branched dibasic acid metabolism - Nitrosococcus wardiae.
KEGG pathway nwr00660
Class: Metabolism > Carbohydrate metabolism
